# Multi-process regulation > RAM (Regulation of Ace2 and Morphogenesis) signalling > scaffold component (FRY)

Organism: Acer truncatum
Source: MapMan bin assignment (PLAZA 5.0)

Genes assigned to this bin (1):
- Atru.chr8.588

Identifier: 27.12.5
Parent bin: Multi-process regulation > RAM (Regulation of Ace2 and Morphogenesis) signalling
